NAD(+) biosynthesis in Adhaeribacter aerolatus

Class: Cofactor biosynthesis. Proteins placed by automatic annotation (unreviewed entries).

Sub-pathway: nicotinate D-ribonucleotide from nicotinate
Step 1 of 1: nicotinate phosphoribosyltransferase (EC 6.3.4.21). Genes: AAE02nite_45300 (A0A512B4F9)
  5-phospho-alpha-D-ribose 1-diphosphate + nicotinate + ATP + H2O = nicotinate beta-D-ribonucleotide + ADP + phosphate + diphosphate [RHEA:36163]

Sub-pathway: quinolinate from L-kynurenine
Step 1 of 3: kynurenine 3-monooxygenase (EC 1.14.13.9). Genes: kmo (AAE02nite_32470, A0A512B0U4)
  L-kynurenine + NADPH + O2 + H(+) = 3-hydroxy-L-kynurenine + NADP(+) + H2O [RHEA:20545]
Step 2 of 3: kynureninase (EC 3.7.1.3). Genes: kynU (AAE02nite_32430, A0A512B0U8)
  3-hydroxy-L-kynurenine + H2O = 3-hydroxyanthranilate + L-alanine + H(+) [RHEA:25143]
  L-kynurenine + H2O = anthranilate + L-alanine + H(+) [RHEA:16813]
Step 3 of 3: 3-hydroxyanthranilate 3,4-dioxygenase (EC 1.13.11.6). Genes: haaO (AAE02nite_09740, A0A512AUE5)
  3-hydroxyanthranilate + O2 = (2Z,4Z)-2-amino-3-carboxymuconate 6-semialdehyde [RHEA:17953]

Sub-pathway: nicotinate D-ribonucleotide from quinolinate
Step 1 of 1: nicotinate-nucleotide diphosphorylase (carboxylating) (EC 2.4.2.19). Genes: AAE02nite_33490 (A0A512B145)
  nicotinate beta-D-ribonucleotide + CO2 + diphosphate = quinolinate + 5-phospho-alpha-D-ribose 1-diphosphate + 2 H(+) [RHEA:12733]

Sub-pathway: deamido-NAD(+) from nicotinate D-ribonucleotide
Step 1 of 1: nicotinate-nucleotide adenylyltransferase (EC 2.7.7.18). Genes: nadD (AAE02nite_01640, A0A512AS20)
  nicotinate beta-D-ribonucleotide + ATP + H(+) = deamido-NAD(+) + diphosphate [RHEA:22860]

Sub-pathway: NAD(+) from deamido-NAD(+) (L-Gln route)
Step 1 of 1: NAD(+) synthase (glutamine-hydrolyzing) (EC 6.3.5.1). Genes: nadE (AAE02nite_45230, A0A512B4H6)
  deamido-NAD(+) + L-glutamine + ATP + H2O = L-glutamate + AMP + diphosphate + NAD(+) + H(+) [RHEA:24384]
